Organism: Flammeovirga pectinis. Proteins placed by automatic annotation (unreviewed entries).

Sub-pathway: L-tryptophan from chorismate
Step 2 of 5: anthranilate phosphoribosyltransferase (EC 2.4.2.18). Genes: trpD (EI427_20315, A0A3Q9FPZ9)
  N-(5-phospho-beta-D-ribosyl)anthranilate + diphosphate = 5-phospho-alpha-D-ribose 1-diphosphate + anthranilate [RHEA:11768]
Step 3 of 5: phosphoribosylanthranilate isomerase (EC 5.3.1.24). Genes: trpF (EI427_20330, A0A3Q9FTT9)
  N-(5-phospho-beta-D-ribosyl)anthranilate = 1-(2-carboxyphenylamino)-1-deoxy-D-ribulose 5-phosphate [RHEA:21540]
Step 4 of 5: indole-3-glycerol-phosphate synthase (EC 4.1.1.48). Genes: trpC (EI427_20320, A0A3Q9FPC5)
  1-(2-carboxyphenylamino)-1-deoxy-D-ribulose 5-phosphate + H(+) = (1S,2R)-1-C-(indol-3-yl)glycerol 3-phosphate + CO2 + H2O [RHEA:23476]
Step 5 of 5: tryptophan synthase (EC 4.2.1.20). Genes: trpA (EI427_00500, A0A3Q9FIQ3), trpB (EI427_20335, A0A3Q9FRM8)
  (1S,2R)-1-C-(indol-3-yl)glycerol 3-phosphate + L-serine = D-glyceraldehyde 3-phosphate + L-tryptophan + H2O [RHEA:10532]

Pathway: L-tryptophan biosynthesis (amino-acid biosynthesis) in Flammeovirga pectinis.
